A KEGG organism pathway
Organism: Fibrella sp. ES10-3-2-2 (Prokaryotes > Bacteria > Bacteroidota > Fibrella)
Projected from a reference pathway through KEGG orthologs, so not all of it need apply to this organism.

[Reaction sequence 1]
Step 1: Palmitoyl-CoA => trans-Hexadec-2-enoyl-CoA. Palmitoyl-CoA + FAD <=> trans-Hexadec-2-enoyl-CoA + FADH2 (R01279, EC 1.3.8.7). Catalysed by acyl-CoA dehydrogenase: A6C57_07115.
Step 2: trans-Hexadec-2-enoyl-CoA <=> (S)-3-Hydroxyhexadecanoyl-CoA. (S)-3-Hydroxyhexadecanoyl-CoA <=> trans-Hexadec-2-enoyl-CoA + H2O (R04738, EC 4.2.1.17). Catalysed by 3-hydroxyacyl-CoA dehydrogenase / enoyl-CoA hydratase / 3-hydroxybutyryl-CoA epimerase: A6C57_06340.
Step 3: (S)-3-Hydroxyhexadecanoyl-CoA <=> 3-Oxopalmitoyl-CoA. (S)-3-Hydroxyhexadecanoyl-CoA + NAD+ <=> 3-Oxopalmitoyl-CoA + NADH + H+ (R04737, EC 1.1.1.35). Catalysed by 3-hydroxyacyl-CoA dehydrogenase / enoyl-CoA hydratase / 3-hydroxybutyryl-CoA epimerase: A6C57_06340; 3-hydroxyacyl-CoA dehydrogenase: A6C57_07900.
Step 4: 3-Oxopalmitoyl-CoA <=> Tetradecanoyl-CoA + Acetyl-CoA. Tetradecanoyl-CoA + Acetyl-CoA <=> CoA + 3-Oxopalmitoyl-CoA (R03991, EC 2.3.1.16). Catalysed by acetyl-CoA acyltransferase: A6C57_08980.
Step 5: Tetradecanoyl-CoA => trans-Tetradec-2-enoyl-CoA. Tetradecanoyl-CoA + FAD <=> trans-Tetradec-2-enoyl-CoA + FADH2 (R03990, EC 1.3.8.7). Catalysed by acyl-CoA dehydrogenase: A6C57_07115.
Step 6: trans-Tetradec-2-enoyl-CoA <=> (S)-3-Hydroxytetradecanoyl-CoA. (S)-3-Hydroxytetradecanoyl-CoA <=> trans-Tetradec-2-enoyl-CoA + H2O (R04740, EC 4.2.1.17). Catalysed by 3-hydroxyacyl-CoA dehydrogenase / enoyl-CoA hydratase / 3-hydroxybutyryl-CoA epimerase: A6C57_06340.
Step 7: (S)-3-Hydroxytetradecanoyl-CoA <=> 3-Oxotetradecanoyl-CoA. (S)-3-Hydroxytetradecanoyl-CoA + NAD+ <=> 3-Oxotetradecanoyl-CoA + NADH (R04739, EC 1.1.1.35). Catalysed by 3-hydroxyacyl-CoA dehydrogenase / enoyl-CoA hydratase / 3-hydroxybutyryl-CoA epimerase: A6C57_06340; 3-hydroxyacyl-CoA dehydrogenase: A6C57_07900.
Step 8: 3-Oxotetradecanoyl-CoA <=> Lauroyl-CoA + Acetyl-CoA. Lauroyl-CoA + Acetyl-CoA <=> CoA + 3-Oxotetradecanoyl-CoA (R03858, EC 2.3.1.16). Catalysed by acetyl-CoA acyltransferase: A6C57_08980.
Step 9: Lauroyl-CoA => 2-trans-Dodecenoyl-CoA. Lauroyl-CoA + FAD <=> 2-trans-Dodecenoyl-CoA + FADH2 (R03857, EC 1.3.8.7). Catalysed by acyl-CoA dehydrogenase: A6C57_07115.
Step 10: 2-trans-Dodecenoyl-CoA <=> (S)-3-Hydroxydodecanoyl-CoA. (S)-3-Hydroxydodecanoyl-CoA <=> 2-trans-Dodecenoyl-CoA + H2O (R04170, EC 4.2.1.17). Catalysed by 3-hydroxyacyl-CoA dehydrogenase / enoyl-CoA hydratase / 3-hydroxybutyryl-CoA epimerase: A6C57_06340.
Step 11: (S)-3-Hydroxydodecanoyl-CoA <=> 3-Oxododecanoyl-CoA. (S)-3-Hydroxydodecanoyl-CoA + NAD+ <=> 3-Oxododecanoyl-CoA + NADH + H+ (R04741, EC 1.1.1.35). Catalysed by 3-hydroxyacyl-CoA dehydrogenase / enoyl-CoA hydratase / 3-hydroxybutyryl-CoA epimerase: A6C57_06340; 3-hydroxyacyl-CoA dehydrogenase: A6C57_07900.
Step 12: 3-Oxododecanoyl-CoA <=> Decanoyl-CoA + Acetyl-CoA. Decanoyl-CoA + Acetyl-CoA <=> CoA + 3-Oxododecanoyl-CoA (R04742, EC 2.3.1.16). Catalysed by acetyl-CoA acyltransferase: A6C57_08980.
Step 13: Decanoyl-CoA => trans-Dec-2-enoyl-CoA. Decanoyl-CoA + FAD <=> trans-Dec-2-enoyl-CoA + FADH2 (R04754, EC 1.3.8.7). Catalysed by acyl-CoA dehydrogenase: A6C57_07115.
Step 14: trans-Dec-2-enoyl-CoA <=> (S)-Hydroxydecanoyl-CoA. (S)-Hydroxydecanoyl-CoA <=> trans-Dec-2-enoyl-CoA + H2O (R04744, EC 4.2.1.17). Catalysed by 3-hydroxyacyl-CoA dehydrogenase / enoyl-CoA hydratase / 3-hydroxybutyryl-CoA epimerase: A6C57_06340.
Step 15: (S)-Hydroxydecanoyl-CoA <=> 3-Oxodecanoyl-CoA. (S)-Hydroxydecanoyl-CoA + NAD+ <=> 3-Oxodecanoyl-CoA + NADH + H+ (R04743, EC 1.1.1.35). Catalysed by 3-hydroxyacyl-CoA dehydrogenase: A6C57_07900.
Step 16: 3-Oxodecanoyl-CoA <=> Octanoyl-CoA + Acetyl-CoA. Octanoyl-CoA + Acetyl-CoA <=> CoA + 3-Oxodecanoyl-CoA (R03778, EC 2.3.1.16). Catalysed by acetyl-CoA acyltransferase: A6C57_08980.
Step 17: Octanoyl-CoA => trans-Oct-2-enoyl-CoA. Octanoyl-CoA + FAD <=> trans-Oct-2-enoyl-CoA + FADH2 (R03777, EC 1.3.8.7). Catalysed by acyl-CoA dehydrogenase: A6C57_07115.
Step 18: trans-Oct-2-enoyl-CoA <=> (S)-3-Hydroxyoctanoyl-CoA. (S)-3-Hydroxyoctanoyl-CoA <=> trans-Oct-2-enoyl-CoA + H2O (R04746, EC 4.2.1.17). Catalysed by 3-hydroxyacyl-CoA dehydrogenase / enoyl-CoA hydratase / 3-hydroxybutyryl-CoA epimerase: A6C57_06340.
Step 19: (S)-3-Hydroxyoctanoyl-CoA <=> 3-Oxooctanoyl-CoA. (S)-3-Hydroxyoctanoyl-CoA + NAD+ <=> 3-Oxooctanoyl-CoA + NADH + H+ (R04745, EC 1.1.1.35). Catalysed by 3-hydroxyacyl-CoA dehydrogenase / enoyl-CoA hydratase / 3-hydroxybutyryl-CoA epimerase: A6C57_06340; 3-hydroxyacyl-CoA dehydrogenase: A6C57_07900.
Step 20: 3-Oxooctanoyl-CoA <=> Hexanoyl-CoA + Acetyl-CoA. Hexanoyl-CoA + Acetyl-CoA <=> CoA + 3-Oxooctanoyl-CoA (R04747, EC 2.3.1.16). Catalysed by acetyl-CoA acyltransferase: A6C57_08980.
Step 21: Hexanoyl-CoA => trans-Hex-2-enoyl-CoA. Hexanoyl-CoA + FAD <=> trans-Hex-2-enoyl-CoA + FADH2 (R04751, EC 1.3.8.7). Catalysed by acyl-CoA dehydrogenase: A6C57_07115.
Step 22: trans-Hex-2-enoyl-CoA <=> (S)-Hydroxyhexanoyl-CoA. (S)-Hydroxyhexanoyl-CoA <=> trans-Hex-2-enoyl-CoA + H2O (R04749, EC 4.2.1.17). Catalysed by 3-hydroxyacyl-CoA dehydrogenase / enoyl-CoA hydratase / 3-hydroxybutyryl-CoA epimerase: A6C57_06340.
Step 23: (S)-Hydroxyhexanoyl-CoA <=> 3-Oxohexanoyl-CoA. (S)-Hydroxyhexanoyl-CoA + NAD+ <=> 3-Oxohexanoyl-CoA + NADH + H+ (R04748, EC 1.1.1.35). Catalysed by 3-hydroxyacyl-CoA dehydrogenase / enoyl-CoA hydratase / 3-hydroxybutyryl-CoA epimerase: A6C57_06340; 3-hydroxyacyl-CoA dehydrogenase: A6C57_07900.
Step 24: 3-Oxohexanoyl-CoA <=> Butanoyl-CoA + Acetyl-CoA. Acetyl-CoA + Butanoyl-CoA <=> CoA + 3-Oxohexanoyl-CoA (R01177, EC 2.3.1.16, 2.3.1.9). Catalysed by acetyl-CoA C-acetyltransferase: A6C57_06345, A6C57_22905; acetyl-CoA acyltransferase: A6C57_08980.
Step 25: Butanoyl-CoA => Crotonoyl-CoA. Butanoyl-CoA + FAD <=> FADH2 + Crotonoyl-CoA (R01175, EC 1.3.8.7). Catalysed by acyl-CoA dehydrogenase: A6C57_07115.
Step 26: Crotonoyl-CoA <=> (S)-3-Hydroxybutanoyl-CoA. (S)-3-Hydroxybutanoyl-CoA <=> Crotonoyl-CoA + H2O (R03026, EC 4.2.1.17). Catalysed by 3-hydroxyacyl-CoA dehydrogenase / enoyl-CoA hydratase / 3-hydroxybutyryl-CoA epimerase: A6C57_06340.
Step 27: (S)-3-Hydroxybutanoyl-CoA <=> Acetoacetyl-CoA. (S)-3-Hydroxybutanoyl-CoA + NAD+ <=> Acetoacetyl-CoA + NADH + H+ (R01975, EC 1.1.1.35). Catalysed by 3-hydroxyacyl-CoA dehydrogenase / enoyl-CoA hydratase / 3-hydroxybutyryl-CoA epimerase: A6C57_06340; 3-hydroxyacyl-CoA dehydrogenase: A6C57_07900.
Step 28: Acetoacetyl-CoA <=> Acetyl-CoA. 2 Acetyl-CoA <=> CoA + Acetoacetyl-CoA (R00238, EC 2.3.1.16, 2.3.1.9). Catalysed by acetyl-CoA C-acetyltransferase: A6C57_06345, A6C57_22905; acetyl-CoA acyltransferase: A6C57_08980.

[Further reactions]
  Hexadecanoic acid <=> Palmitoyl-CoA. ATP + Hexadecanoic acid + CoA <=> AMP + Palmitoyl-CoA + Diphosphate (R01280, EC 6.2.1.3). Catalysed by long-chain-fatty-acid---CoA ligase: A6C57_03230, A6C57_16670.
  (S)-3-Hydroxybutanoyl-CoA <=> (R)-3-Hydroxybutanoyl-CoA (R03276, EC 5.1.2.3). Catalysed by 3-hydroxyacyl-CoA dehydrogenase / enoyl-CoA hydratase / 3-hydroxybutyryl-CoA epimerase: A6C57_06340.
  Glutaryl-CoA => Crotonoyl-CoA. Glutaryl-CoA + FAD <=> FADH2 + Crotonoyl-CoA + CO2 (R02487, EC 1.3.8.6). Catalysed by glutaryl-CoA dehydrogenase: A6C57_24160.
  Aldehyde <=> Fatty acid. Aldehyde + NAD+ + H2O <=> Fatty acid + NADH + H+ (R00631, EC 1.2.1.3). Catalysed by aldehyde dehydrogenase (NAD+): A6C57_21165.

The pathway described above: Fatty acid degradation - Fibrella sp. ES10-3-2-2
KEGG pathway fib00071
Class: Metabolism > Lipid metabolism

[Modules complete in this genome]
  beta-Oxidation, acyl-CoA synthesis (M00086)
  beta-Oxidation (M00087)
